Purine metabolism - Aurantivibrio infirmus 4NH20-0068
KEGG pathway aif00230
Organism: Aurantivibrio infirmus 4NH20-0068
The steps and any description are KEGG's general ones. This genome's genes are matched to them by orthology.
Only part of this genome's gene assignments is listed here.
Class: Metabolism > Nucleotide metabolism

Reactions
- 2-(Formamido)-N1-(5'-phosphoribosyl)acetamidine => Aminoimidazole ribotide. ATP + 2-(Formamido)-N1-(5'-phosphoribosyl)acetamidine <=> ADP + Orthophosphate + Aminoimidazole ribotide (R04208, EC 6.3.3.1). Catalysed by phosphoribosylformylglycinamidine cyclo-ligase: purM (NBRC116181_11460).
- Xanthosine 5'-phosphate => GMP. ATP + Xanthosine 5'-phosphate + Ammonia <=> AMP + Diphosphate + GMP (R01230, EC 6.3.5.2). Catalysed by GMP synthase (glutamine-hydrolysing): guaA (NBRC116181_12180).
- Xanthosine 5'-phosphate => GMP. ATP + Xanthosine 5'-phosphate + L-Glutamine + H2O <=> AMP + Diphosphate + GMP + L-Glutamate (R01231, EC 6.3.5.2). Catalysed by GMP synthase (glutamine-hydrolysing): guaA.
- Urea => HCO3- + Ammonia. Urea + 2 H2O <=> HCO3- + 2 Ammonia (R13420, EC 3.5.1.5). Catalysed by urease subunit alpha: ureC (NBRC116181_00650).
- ATP => AMP. ATP + H2O <=> AMP + Diphosphate (R00087, EC 3.6.1.9). Catalysed by nucleoside triphosphate diphosphatase: mazG (NBRC116181_10340).
- GTP => GMP. GTP + H2O <=> GMP + Diphosphate (R00426, EC 3.6.1.9). Catalysed by nucleoside triphosphate diphosphatase: mazG.
- ITP => IMP. ITP + H2O <=> IMP + Diphosphate (R00720, EC 3.6.1.66, 3.6.1.8). Catalysed by nucleoside triphosphate diphosphatase: mazG.
- Sulfate => Adenylyl sulfate. ATP + Sulfate <=> Diphosphate + Adenylyl sulfate (R00529, EC 2.7.7.4). Catalysed by sulfate adenylyltransferase subunit 2: cysD (NBRC116181_12510).
